MapMan bin: Amino acid metabolism > biosynthesis > aspartate family > aspartate-derived amino acids > homoserine kinase
Species: Cardamine hirsuta
Database: MapMan bin assignment (PLAZA 5.0)
Identifier: 4.1.2.2.5
Parent bin: Amino acid metabolism > biosynthesis > aspartate family > aspartate-derived amino acids

Genes assigned to this bin (2):
- CARHR243620
- CARHR293610
